A KEGG organism pathway
Organism: Candidatus Ishikawaella capsulata (Prokaryotes > Bacteria > Enterobacteria > Ishikawella)
Derived from the reference map by orthology, which does not show that the pathway is active here.

Reactions:
- UDP-N-acetyl-alpha-D-glucosamine => UDP-N-acetyl-3-(1-carboxyvinyl)-D-glucosamine. Phosphoenolpyruvate + UDP-N-acetyl-alpha-D-glucosamine <=> UDP-N-acetyl-3-(1-carboxyvinyl)-D-glucosamine + Orthophosphate (R00660, EC 2.5.1.7). Catalysed by UDP-N-acetylglucosamine 1-carboxyvinyltransferase: murA (ICMP_158).
- UDP-N-acetyl-3-(1-carboxyvinyl)-D-glucosamine => UDP-N-acetylmuramate. UDP-N-acetylmuramate + NAD+ <=> UDP-N-acetyl-3-(1-carboxyvinyl)-D-glucosamine + NADH + H+ (R03191, EC 1.3.1.98). Catalysed by UDP-N-acetylmuramate dehydrogenase: murB (ICMP_538).
- UDP-N-acetyl-3-(1-carboxyvinyl)-D-glucosamine => UDP-N-acetylmuramate. UDP-N-acetylmuramate + NADP+ <=> UDP-N-acetyl-3-(1-carboxyvinyl)-D-glucosamine + NADPH + H+ (R03192, EC 1.3.1.98). Catalysed by UDP-N-acetylmuramate dehydrogenase: murB.
- alpha-D-Glucose => alpha-D-Glucose 6-phosphate. ATP + alpha-D-Glucose <=> ADP + alpha-D-Glucose 6-phosphate (R01786, EC 2.7.1.2). Catalysed by glucokinase: glk (ICMP_105).
- alpha-D-Glucose 6-phosphate <=> beta-D-Fructose 6-phosphate (R02740, EC 5.3.1.9). Catalysed by glucose-6-phosphate isomerase: pgi (ICMP_621).
- alpha-D-Glucose 6-phosphate <=> D-Fructose 6-phosphate (R13199, EC 5.3.1.9). Catalysed by glucose-6-phosphate isomerase: pgi.

This pathway is Amino sugar and nucleotide sugar metabolism - Candidatus Ishikawaella capsulata.
KEGG pathway icp00520
Class: Metabolism > Glycan biosynthesis and metabolism
